MapMan bin: Photosynthesis > photophosphorylation > photosystem II > assembly > HCF244-OHP assembly factor complex
Species: Eucalyptus grandis
Database: MapMan bin assignment (PLAZA 5.0)
Identifier: 1.1.1.3.7
Parent bin: Photosynthesis > photophosphorylation > photosystem II > assembly
Child terms with annotated genes: Photosynthesis > photophosphorylation > photosystem II > assembly > HCF244-OHP assembly factor complex > scaffold component HCF244 (1); Photosynthesis > photophosphorylation > photosystem II > assembly > HCF244-OHP assembly factor complex > component OHP1 (7); Photosynthesis > photophosphorylation > photosystem II > assembly > HCF244-OHP assembly factor complex > component OHP2 (1)

Photosynthesis > photophosphorylation > photosystem II > assembly > HCF244-OHP assembly factor complex > scaffold component HCF244 (1):
- LOC104455535 (protein HIGH CHLOROPHYLL FLUORESCENCE PHENOTYPE 244, chloroplastic)

Photosynthesis > photophosphorylation > photosystem II > assembly > HCF244-OHP assembly factor complex > component OHP1 (7):
Eucgr.K03086 LOC104426439 Eucgr.K03092 Eucgr.K03094 Eucgr.K03081 LOC104452536 LOC104426441

Photosynthesis > photophosphorylation > photosystem II > assembly > HCF244-OHP assembly factor complex > component OHP2 (1):
Eucgr.L00901
